# Amino acid metabolism > shikimate group amino acid biosynthesis > tryptophan > phosphoribosyanthranilate isomerase

Organism: Oryza sativa Japonica Group
Source: MapMan bin assignment (MapMan store resource 541)

Genes assigned to this bin (1):
- LOC4328957 (N-(5'-phosphoribosyl)anthranilate isomerase 1, chloroplastic)

Identifier: 4.5.3.3
Parent bin: Amino acid metabolism > shikimate group amino acid biosynthesis > tryptophan
